Phenylacetate degradation in Marinilabilia rubra

Class: Aromatic compound metabolism. Proteins placed by automatic annotation (unreviewed entries).

Member: phenylacetate--CoA ligase (EC 6.2.1.30). Genes: DDZ16_15530 (A0A2U2B5Z3), DDZ16_06920 (A0A2U2BAJ0)
  2-phenylacetate + ATP + CoA = phenylacetyl-CoA + AMP + diphosphate [RHEA:20956]
